Pathway: Mismatch repair - Sneathia vaginalis
KEGG pathway sns03430
Organism: Sneathia vaginalis (Prokaryotes > Bacteria > Fusobacteriota > Sneathia)
The steps and any description are KEGG's general ones. This genome's genes are matched to them by orthology.
Class: Genetic Information Processing > Replication and repair

DNA mismatch repair (MMR) is a highly conserved biological pathway that plays a key role in maintaining genomic stability. MMR corrects DNA mismatches generated during DNA replication, thereby preventing mutations from becoming permanent in dividing cells. MMR also suppresses homologous recombination and was recently shown to play a role in DNA damage signaling. Defects in MMR are associated with genome-wide instability, predisposition to certain types of cancer including HNPCC, resistance to certain chemotherapeutic agents, and abnormalities in meiosis and sterility in mammalian systems. The Escherichia coli MMR pathway has been extensively studied and is well characterized. In E. coli, the mismatch-activated MutS-MutL-ATP complex licenses MutH to incise the nearest unmethylated GATC sequence. UvrD and an exonuclease generate a gap. This gap is filled by pol III and DNA ligase. The GATC sites are then methylated by Dam. Several human MMR proteins have been identified based on their homology to E. coli MMR proteins. These include human homologs of MutS and MutL. Although E. coli MutS and MutL proteins are homodimers, human MutS and MutL homologs are heterodimers. The role of hemimethylated dGATC sites as a signal for strand discrimination is not conserved from E. coli to human. Human MMR is presumed to be nick-directed in vivo, and is thought to discriminate daughter and template strands using a strand-specific nick.

Genes:
- VC03_06055: DNA mismatch repair protein MutS [K03555]
- VC03_03535: DNA mismatch repair protein MutS [K07456]
- VC03_05000: hypothetical protein [K03572]
- VC03_02045: ATPase AAA [K03657; EC 5.6.2.4]
- VC03_02450: hypothetical protein [K03601; EC 3.1.11.6]
- VC03_03185: hypothetical protein [K03602; EC 3.1.11.6]
- VC03_00245: hypothetical protein [K07462; EC 3.1.-.-]
- VC03_02770: hypothetical protein [K03111]
- VC03_04210: single-stranded DNA-binding protein [K03111]
- VC03_04655: hypothetical protein [K02337; EC 2.7.7.7]
- VC03_03460: hypothetical protein [K03763; EC 2.7.7.7]
- VC03_02555: hypothetical protein [K02338; EC 2.7.7.7]
- VC03_03310: hypothetical protein [K02343; EC 2.7.7.7]
- VC03_03825: DNA polymerase III [K02342; EC 2.7.7.7]
- VC03_04975: DNA ligase [K01972; EC 6.5.1.2]
- VC03_04590: hypothetical protein [K06223; EC 2.1.1.72]
